MapMan bin: RNA processing > organelle machinery > pre-mRNA splicing > mitochondrial RNA splicing > splicing factor (MID1)
Species: Utricularia gibba
Database: MapMan bin assignment (PLAZA 5.0)
Identifier: 16.11.4.2.4
Parent bin: RNA processing > organelle machinery > pre-mRNA splicing > mitochondrial RNA splicing

Genes assigned to this bin (1):
- unitig_62.g23164
